AMP biosynthesis via de novo pathway in Burkholderia pseudomallei 1026b

Class: Purine metabolism. Proteins placed by automatic annotation (unreviewed entries).

Sub-pathway: AMP from IMP
Step 1 of 2: adenylosuccinate synthase (EC 6.3.4.4). Genes: purA (BP1026B_I1459, A0A0H3HJJ2)
  IMP + L-aspartate + GTP = N(6)-(1,2-dicarboxyethyl)-AMP + GDP + phosphate + 2 H(+) [RHEA:15753]
Step 2 of 2: adenylosuccinate lyase (EC 4.3.2.2). Genes: purB (BP1026B_I0382, A0A0H3HES7)
  (2S)-2-[5-amino-1-(5-phospho-beta-D-ribosyl)imidazole-4-carboxamido]succinate = 5-amino-1-(5-phospho-beta-D-ribosyl)imidazole-4-carboxamide + fumarate [RHEA:23920]
  N(6)-(1,2-dicarboxyethyl)-AMP = fumarate + AMP [RHEA:16853]
